Pathway: Pentose and glucuronate interconversions - Stratiformator vulcanicus
KEGG pathway svp00040
Organism: Stratiformator vulcanicus (Prokaryotes > Bacteria > Planctomycetota > Stratiformator)
Genes are placed on KEGG's reference pathway by orthology. The organism may not use every step.
Only part of this genome's gene assignments is listed here.
Class: Metabolism > Carbohydrate metabolism

## Galacturonate degradation, bacteria, galacturonate => pyruvate + glyceraldehyde-3P (module M00631, partly present)
1. D-Galacturonate <=> D-Tagaturonate (R01983, EC 5.3.1.12). Catalysed by glucuronate isomerase: Pan189_27220.
2. D-Tagaturonate => D-Altronate. D-Altronate + NAD+ <=> D-Tagaturonate + NADH + H+ (R02555, EC 1.1.1.58). Catalysed by tagaturonate reductase: uxaB (Pan189_36720).
3. D-Altronate => 2-Dehydro-3-deoxy-D-gluconate. D-Altronate <=> 2-Dehydro-3-deoxy-D-gluconate + H2O (R01540, EC 4.2.1.7). Catalysed by altronate hydrolase: uxaA (Pan189_36710).
4. 2-Dehydro-3-deoxy-D-gluconate <=> 2-Dehydro-3-deoxy-6-phospho-D-gluconate. Reaction R01541.
5. 2-Dehydro-3-deoxy-6-phospho-D-gluconate <=> Pyruvate + D-Glyceraldehyde 3-phosphate. 2-Dehydro-3-deoxy-6-phospho-D-gluconate <=> D-Glyceraldehyde 3-phosphate + Pyruvate (R05605, EC 4.1.2.14). Catalysed by 2-dehydro-3-deoxyphosphogluconate aldolase / (4S)-4-hydroxy-2-oxoglutarate aldolase: kdgA (Pan189_36730).

## Further reactions
  UDP-glucose <=> UDP-glucuronate. UDP-glucose + H2O + 2 NAD+ <=> UDP-glucuronate + 2 NADH + 2 H+ (R00286, EC 1.1.1.22). Catalysed by UDPglucose 6-dehydrogenase: tuaD (Pan189_24340).
  Xylitol <=> D-Xylulose. Xylitol + NAD+ <=> D-Xylulose + NADH + H+ (R01896, EC 1.1.1.14). Catalysed by L-iditol 2-dehydrogenase: gutB (Pan189_07540), Pan189_32990.
  D-Xylulose <=> D-Xylulose 5-phosphate. ATP + D-Xylulose <=> ADP + D-Xylulose 5-phosphate (R01639, EC 2.7.1.17). Catalysed by xylulokinase: xylB (Pan189_07130).
  D-Glucuronate <=> D-Fructuronate (R01482, EC 5.3.1.12). Catalysed by glucuronate isomerase: Pan189_27220.
  L-Xylulose <=> L-Xylulose 1-phosphate. ATP + L-Xylulose <=> ADP + L-Xylulose 1-phosphate (R01902, EC 2.7.1.5). Catalysed by rhamnulokinase: rhaB (Pan189_07570).
  2-Dehydro-3-deoxy-D-xylonate <=> Pyruvate. 2-Dehydro-3-deoxy-D-xylonate <=> Pyruvate + Glycolaldehyde (R01782, EC 4.1.2.28). Catalysed by 2-dehydro-3-deoxy-D-pentonate aldolase: yagE (Pan189_33060).
  2-Dehydro-3-deoxy-D-xylonate => 2,5-Dioxopentanoate. 2-Dehydro-3-deoxy-D-xylonate <=> 2,5-Dioxopentanoate + H2O (R09186, EC 4.2.1.141). Catalysed by 2-dehydro-3-deoxy-D-arabinonate dehydratase: Pan189_30660.
  2,5-Dioxopentanoate => 2-Oxoglutarate. 2,5-Dioxopentanoate + NADP+ + H2O <=> 2-Oxoglutarate + NADPH + H+ (R00264, EC 1.2.1.26). Catalysed by 2,5-dioxopentanoate dehydrogenase: aldH (Pan189_15840).
  D-Xylose <=> D-Xylulose (R01432, EC 5.3.1.5). Catalysed by xylose isomerase: xylA (Pan189_11750).
  D-Ribulose 5-phosphate <=> D-Xylulose 5-phosphate (R01529, EC 5.1.3.1). Catalysed by ribulose-phosphate 3-epimerase: rpe (Pan189_22080).
  D-Ribulose 1-phosphate <=> Glycerone phosphate + Glycolaldehyde (R12696, EC 4.1.2.17). Catalysed by L-fuculose-phosphate aldolase: fucA (Pan189_08400).
